Protein ubiquitination in Fusarium euwallaceae

Class: Protein modification. Proteins placed by automatic annotation (unreviewed entries).

Other members. Genes: BHE90_014432 (A0A430L631), BHE90_013503 (A0A430L8W8), BHE90_013152 (A0A430L9N9), BHE90_011321 (A0A430LEU6), BHE90_010920 (A0A430LFX5), BHE90_010822 (A0A430LG86), BHE90_010220 (A0A430LI20), BHE90_010177 (A0A430LI24), BHE90_009701 (A0A430LJK9), BHE90_008964 (A0A430LLC5), BHE90_008448 (A0A430LN24), BHE90_008183 (A0A430LNM1), BHE90_007174 (A0A430LRI7), BHE90_007187 (A0A430LRL0), BHE90_005463 (A0A430LWA7), BHE90_004167 (A0A430M056), BHE90_002838 (A0A430M407)
